Organism: Zoysia japonica ssp. nagirizaki
Source: MapMan bin assignment (PLAZA 5.0)

Component (1):
Zjn_sc00005.1.g04440.1.am.mkhc

MapMan bin: Chromatin organisation > post-translational histone modification > histone arginine methylation > TDRD3-TOP3B methyl-arginine reader complex
Identifier: 12.3.4.3
Parent bin: Chromatin organisation > post-translational histone modification > histone arginine methylation
Child terms with annotated genes: Chromatin organisation > post-translational histone modification > histone arginine methylation > TDRD3-TOP3B methyl-arginine reader complex > reader component TDRD3 (1)
